Pathway: Fructose and mannose metabolism - Dechloromonas aromatica
KEGG pathway dar00051
Organism: Dechloromonas aromatica (Prokaryotes > Bacteria > Betaproteobacteria > Dechloromonas)
The steps and any description are KEGG's general ones. This genome's genes are matched to them by orthology.
Class: Metabolism > Carbohydrate metabolism

GDP-Man biosynthesis, Fru-6P => GDP-Man (module M01000, complete in this genome):
1. D-Fructose 6-phosphate <=> D-Mannose 6-phosphate. D-Mannose 6-phosphate <=> D-Fructose 6-phosphate (R00772, EC 5.3.1.8). Catalysed by mannose-1-phosphate guanylyltransferase / mannose-6-phosphate isomerase: Daro_2389.
2. D-Mannose 6-phosphate <=> D-Mannose 1-phosphate (R01818, EC 5.4.2.8). Catalysed by phosphomannomutase / phosphoglucomutase: Daro_3299.
3. D-Mannose 1-phosphate => GDP-mannose. GTP + D-Mannose 1-phosphate <=> Diphosphate + GDP-mannose (R00885, EC 2.7.7.13). Catalysed by mannose-1-phosphate guanylyltransferase / mannose-6-phosphate isomerase: Daro_2389.

Further reactions:
- D-Fructose => D-Fructose 6-phosphate. ATP + D-Fructose <=> ADP + D-Fructose 6-phosphate (R00760, EC 2.7.1.4). Catalysed by fructokinase: Daro_0037.
- D-Fructose 6-phosphate => D-Fructose 1,6-bisphosphate. ATP + D-Fructose 6-phosphate <=> ADP + D-Fructose 1,6-bisphosphate (R00756, EC 2.7.1.11). Catalysed by ATP-dependent phosphofructokinase / diphosphate-dependent phosphofructokinase: Daro_3204.
- D-Fructose 1,6-bisphosphate => D-Fructose 6-phosphate. D-Fructose 1,6-bisphosphate + H2O <=> D-Fructose 6-phosphate + Orthophosphate (R00762, EC 3.1.3.11). Catalysed by fructose-1,6-bisphosphatase I / sedoheptulose-1,7-bisphosphatase: Daro_3628; fructose-1,6-bisphosphatase I: Daro_3589.
- D-Fructose 6-phosphate <=> D-Fructose 1,6-bisphosphate. Diphosphate + D-Fructose 6-phosphate <=> Orthophosphate + D-Fructose 1,6-bisphosphate (R00764, EC 2.7.1.90). Catalysed by ATP-dependent phosphofructokinase / diphosphate-dependent phosphofructokinase: Daro_3204.
- D-Fructose 1,6-bisphosphate <=> D-Glyceraldehyde 3-phosphate. D-Fructose 1,6-bisphosphate <=> Glycerone phosphate + D-Glyceraldehyde 3-phosphate (R01068, EC 4.1.2.13). Catalysed by fructose-bisphosphate aldolase, class II: Daro_3596, Daro_3624.
- D-Glyceraldehyde 3-phosphate <=> Glycerone phosphate (R01015, EC 5.3.1.1). Catalysed by triosephosphate isomerase (TIM): Daro_0947.
- D-Fructose 1-phosphate <=> Glycerone phosphate + D-Glyceraldehyde (R02568, EC 4.1.2.13). Catalysed by fructose-bisphosphate aldolase, class II: Daro_3596, Daro_3624.
- D-Mannose => D-Mannose 6-phosphate. Protein N(pi)-phospho-L-histidine + D-Mannose <=> Protein histidine + D-Mannose 6-phosphate (R02630, EC 2.7.1.191). Catalysed by mannose PTS system EIIA component: Daro_4082.
- L-Fuculose 1-phosphate => (S)-Lactaldehyde + Glycerone phosphate. L-Fuculose 1-phosphate <=> Glycerone phosphate + (S)-Lactaldehyde (R02262, EC 4.1.2.17). Catalysed by L-fuculose-phosphate aldolase: Daro_3336.

Modules complete in this genome:
- GDP-Man biosynthesis, Fru-6P => GDP-Man (M01000)
